EMBL GEMs Ilumatobacter coccineus YM16 304: Glycerolipid metabolism
Organism: Ilumatobacter coccineus YM16 304
3 reactions and 3 genes.
The model file names no subsystems; reactions are grouped by the subsystem or pathway that their identifiers have in BiGG, VMH, KEGG or MetaCyc, so a group may be only a fragment of its pathway.

1. Alcohol dehydrogenase  glycerol  NADP (ALCD19y), EC 1.1.1.72
   D-Glyceraldehyde + H+ + NADPH → Glycerol + NADP+  (cytosol)
   Genes: WP_015440908.1

2. Dihydroxyacetone kinase (DHAK), EC 2.7.1.29
   ATP + Dihydroxyacetone → ADP + Dihydroxyacetone phosphate + H+  (cytosol)
   Genes: WP_015442730.1

3. D-Glyceraldehyde dehydrogenase (GLYALDDr), EC 1.2.1.3
   D-Glyceraldehyde + H2O + NAD+ → (R)-Glycerate + 2 H+ + NADH  (cytosol)
   Genes: WP_015442720.1